Path2Models BMID000000140487: Caffeine metabolism
Organism: Chlamydomonas reinhardtii
6 reactions and 2 genes.
The model assigns no subsystems; reactions are grouped by the KEGG pathway of their KEGG reaction, so a group may be only a fragment of its pathway. Arrows are two-way because the pipeline did not curate directions.

reaction | equation | compartment | EC | gene rule | PMID
1-methylxanthine:oxygen oxidoreductase | hydrogen peroxide + 1-methyluric acid <=> 1-methyl-7H-xanthine + H2O + dioxygen | intracellular | 1.17.3.2 | CHLRE_12g545101v5 | -
R07981 | 2 H2O + 1,3,7-trimethyluric acid + dioxygen <=> CO(2) + hydrogen peroxide + 3,6,8-Trimethylallantoin | intracellular | 1.7.3.3 | CHLRE_12g504950v5 | -
3,7-dimethylxanthine:oxygen oxidoreductase | H2O + dioxygen + theobromine <=> hydrogen peroxide + 3,7-dimethyluric acid | intracellular | 1.17.3.2 | CHLRE_12g545101v5 | -
7-methylxanthine:oxygen oxidoreductase | H2O + dioxygen + 7-methylxanthine <=> hydrogen peroxide + 7-methylurate | intracellular | 1.17.3.2 | CHLRE_12g545101v5 | -
1,7-dimethylxanthine:oxygen oxidoreductase | H2O + dioxygen + 1,7-dimethylxanthine <=> hydrogen peroxide + 1,7-dimethyluric acid | intracellular | 1.17.3.2 | CHLRE_12g545101v5 | -
R07945 | 1,7-dimethylxanthine <=> 1,7-dimethyluric acid | intracellular | 1.14.14.1 | CHLRE_12g545101v5 | -